Hydrogen sulfide biosynthesis in Candidatus Nitrosocaldus cavascurensis

Class: Sulfur metabolism. Proteins placed by automatic annotation (unreviewed entries).

Sub-pathway: sulfite from sulfate
Step 1 of 3: sulfate adenylyltransferase (EC 2.7.7.4). Genes: sat (NCAV_0097, A0A2K5ANT4)
  sulfate + ATP + H(+) = adenosine 5'-phosphosulfate + diphosphate [RHEA:18133]
Step 2 of 3: adenylyl-sulfate kinase (EC 2.7.1.25). Genes: cysC (NCAV_0588, A0A2K5AQ52)
  adenosine 5'-phosphosulfate + ATP = 3'-phosphoadenylyl sulfate + ADP + H(+) [RHEA:24152]
